Glycolate biosynthesis in Rhodoblastus acidophilus

Class: Organic acid metabolism. Proteins placed by automatic annotation (unreviewed entries).

Sub-pathway: glycolate from 2-phosphoglycolate
Step 1 of 1: phosphoglycolate phosphatase (EC 3.1.3.18). Genes: SAMN06265338_102169 (A0A212R082)
  2-phosphoglycolate + H2O = glycolate + phosphate [RHEA:14369]
